A KEGG organism pathway
Organism: Streptomyces tanashiensis (Prokaryotes > Bacteria > Actinomycetota > Streptomyces)
Genes are placed on KEGG's reference pathway by orthology. The organism may not use every step.

Reactions
  UDP-glucose => UDP-glucuronate. UDP-glucose + H2O + 2 NAD+ <=> UDP-glucuronate + 2 NADH + 2 H+ (R00286, EC 1.1.1.22). Catalysed by UDPglucose 6-dehydrogenase: LDH80_24340.
  L-Gulonate <=> L-Gulono-1,4-lactone. L-Gulono-1,4-lactone + H2O <=> L-Gulonate (R02933, EC 3.1.1.17). Catalysed by gluconolactonase: LDH80_35350.
  L-Ribulose 5-phosphate <=> D-Xylulose 5-phosphate (R05850, EC 5.1.3.4). Catalysed by L-ribulose-5-phosphate 4-epimerase: araD (LDH80_06010).
  L-Galactose => L-Galactono-1,4-lactone. L-Galactose + NAD+ <=> L-Galactono-1,4-lactone + NADH + H+ (R07675, EC 1.1.1.122). Catalysed by D-threo-aldose 1-dehydrogenase: LDH80_36605, LDH80_37660.
  D-Glucuronolactone <=> D-Glucarate. D-Glucuronolactone + NAD+ + 2 H2O <=> D-Glucarate + NADH + H+ (R02957, EC 1.2.1.3). Catalysed by aldehyde dehydrogenase (NAD+): LDH80_27555, LDH80_15665, LDH80_22190, LDH80_30865.
  D-Glucarate <=> 5-Dehydro-4-deoxy-D-glucarate. D-Glucarate <=> 5-Dehydro-4-deoxy-D-glucarate + H2O (R02752, EC 4.2.1.40). Catalysed by glucarate dehydratase: LDH80_31025.
  2,5-Dioxopentanoate <=> 2-Oxoglutarate. 2,5-Dioxopentanoate + NADP+ + H2O <=> 2-Oxoglutarate + NADPH + H+ (R00264, EC 1.2.1.3). Catalysed by aldehyde dehydrogenase (NAD+): LDH80_27555, LDH80_15665, LDH80_22190, LDH80_30865.
  D-Glucarate <=> 2-Dehydro-3-deoxy-D-glucarate. D-Glucarate <=> 2-Dehydro-3-deoxy-D-glucarate + H2O (R08056, EC 4.2.1.40). Catalysed by glucarate dehydratase: LDH80_31025.
  D-Galacturonate => D-Galactaro-1,5-lactone. D-Galacturonate + NAD+ <=> D-Galactaro-1,5-lactone + NADH + H+ (R10841, EC 1.1.1.203). Catalysed by uronate dehydrogenase: LDH80_29820.

The pathway described above: Ascorbate and aldarate metabolism - Streptomyces tanashiensis
KEGG pathway staa00053
Class: Metabolism > Carbohydrate metabolism
